Glycolysis / Gluconeogenesis in Komagataella phaffii GS115
Subsystem of ihGlycopastoris (YeastsModels), a genome-scale metabolic model of Komagataella phaffii GS115. It holds 13 reactions and 20 genes.

1. 2-phospho-D-glycerate hydro-lyase (phosphoenolpyruvate-forming) (r891)
   2-Phospho-D-glycerate_C3H7O7P <-> H2O_H2O + Phosphoenolpyruvate_C3H5O6P  (cytosol)
   Genes: PAS_chr3_0082

2. ATP:pyruvate 2-O-phosphotransferase (r576)
   ADP_C10H15N5O10P2 + Phosphoenolpyruvate_C3H5O6P -> ATP_C10H16N5O13P3 + Pyruvate_C3H4O3  (cytosol)
   Genes: PAS_chr2-1_0769

3. ATP:alpha-D-glucose 6-phosphotransferase (r552)
   ATP_C10H16N5O13P3 [cytosol] + alpha-D-Glucose_C6H12O6 [extracellular] -> ADP_C10H15N5O10P2 [cytosol] + alpha-D-Glucose 6-phosphate_C6H13O9P [cytosol]
   Genes: (PAS_chr3_1192) or (PAS_chr4_0624) or (PAS_chr1-4_0447) or (PAS_chr1-4_0561)

4. ATP:3-phospho-D-glycerate 1-phosphotransferase (r596)
   ATP_C10H16N5O13P3 + 3-Phospho-D-glycerate_C3H7O7P <-> ADP_C10H15N5O10P2 + 3-Phospho-D-glyceroyl phosphate_C3H8O10P2  (cytosol)
   Genes: PAS_chr1-4_0292

5. D-glyceraldehyde-3-phosphate:NAD+ oxidoreductase (phosphorylating) (r146)
   Orthophosphate_H3O4P + D-Glyceraldehyde 3-phosphate_C3H7O6P + NAD+_C21H27N7O14P2 <-> 3-Phospho-D-glyceroyl phosphate_C3H8O10P2 + NADH_C21H29N7O14P2 + H+_H  (cytosol)
   Genes: PAS_chr2-1_0437

6. D-Glucose-6-phosphate phosphohydrolase (r736)
   alpha-D-Glucose 6-phosphate_C6H13O9P + H2O_H2O -> alpha-D-Glucose_C6H12O6 + Orthophosphate_H3O4P  (cytosol)

7. D-Glucose 1-epimerase (r975)
   alpha-D-Glucose_C6H12O6 <-> beta-D-Glucose_C6H12O6  (cytosol)

8. beta-D-Glucose 6-phosphate ketol-isomerase (r984)
   alpha-D-Glucose 6-phosphate_C6H13O9P <-> beta-D-Fructose 6-phosphate_C6H13O9P  (cytosol)
   Genes: PAS_chr3_0456

9. ATP:D-fructose-6-phosphate 1-phosphotransferase (r557)
   ATP_C10H16N5O13P3 + beta-D-Fructose 6-phosphate_C6H13O9P -> ADP_C10H15N5O10P2 + beta-D-Fructose 1,6-bisphosphate_C6H14O12P2  (cytosol)
   Genes: PAS_chr1-4_0047 and PAS_chr2-1_0402 and PAS_chr4_0308

10. beta-D-Fructose 1,6-bisphosphate 1-phosphohydrolase (r706)
   H2O_H2O + beta-D-Fructose 1,6-bisphosphate_C6H14O12P2 -> Orthophosphate_H3O4P + beta-D-Fructose 6-phosphate_C6H13O9P  (cytosol)
   Genes: PAS_chr3_0868

11. beta-D-fructose-1,6-bisphosphate D-glyceraldehyde-3-phosphate-lyase (r872)
   beta-D-Fructose 1,6-bisphosphate_C6H14O12P2 <-> Glycerone phosphate_C3H7O6P + D-Glyceraldehyde 3-phosphate_C3H7O6P  (cytosol)
   Genes: (PAS_chr1-1_0072) or (PAS_chr1-1_0319)

12. D-glyceraldehyde-3-phosphate aldose-ketose-isomerase (r978)
   D-Glyceraldehyde 3-phosphate_C3H7O6P <-> Glycerone phosphate_C3H7O6P  (cytosol)
   Genes: PAS_chr3_0951

13. 2-Phospho-D-glycerate 2,3-phosphomutase (r988)
   2-Phospho-D-glycerate_C3H7O7P <-> 3-Phospho-D-glycerate_C3H7O7P  (cytosol)
   Genes: (PAS_chr3_0826) or (PAS_chr1-1_0427) or (PAS_chr2-2_0177) or (PAS_chr3_0693)

Genes: PAS_chr2-1_0437, PAS_chr3_1192, PAS_chr4_0624, PAS_chr1-4_0447, PAS_chr1-4_0561, PAS_chr1-4_0047, PAS_chr2-1_0402, PAS_chr4_0308, PAS_chr2-1_0769, PAS_chr1-4_0292, PAS_chr3_0868, PAS_chr1-1_0072, PAS_chr1-1_0319, PAS_chr3_0082, PAS_chr3_0951, PAS_chr3_0456, PAS_chr3_0826, PAS_chr1-1_0427, PAS_chr2-2_0177, PAS_chr3_0693